Organism: Mycobacterium seoulense. Proteins placed by automatic annotation (unreviewed entries).

Sub-pathway: heme O from protoheme
Step 1 of 1: heme o synthase (EC 2.5.1.141). Genes: ctaB (MSEO_09020, A0A7I7NUV4)
  heme b + (2E,6E)-farnesyl diphosphate + H2O = Fe(II)-heme o + diphosphate [RHEA:28070]

Pathway: heme O biosynthesis (porphyrin-containing compound metabolism) in Mycobacterium seoulense.
